MapMan bin: RNA biosynthesis > RNA polymerase II-dependent transcription > transcription co-activation > MEDIATOR complex > tail module > component MED3/MED27
Species: Oryza alta
Database: MapMan bin assignment (PLAZA 5.0)
Identifier: 15.3.4.4.3.2
Parent bin: RNA biosynthesis > RNA polymerase II-dependent transcription > transcription co-activation > MEDIATOR complex > tail module

Genes assigned to this bin (2):
- GWHGAZTO040228
- GWHGAZTO054314
